A KEGG organism pathway
Organism: Sphingobium phenoxybenzoativorans (Prokaryotes > Bacteria > Alphaproteobacteria > Sphingobium)
The steps and any description are KEGG's general ones. This genome's genes are matched to them by orthology.
Only part of this genome's gene assignments is listed here.

Reaction sequence 1 (genes listed for only part of it)
Step 1: GTP => 2,5-Diamino-6-(5-phospho-D-ribosylamino)pyrimidin-4(3H)-one. GTP + 4 H2O <=> Formate + 2,5-Diamino-6-(5-phospho-D-ribosylamino)pyrimidin-4(3H)-one + 2 Orthophosphate (R00425, EC 3.5.4.25). Catalysed by GTP cyclohydrolase II: ribA (KFK14_03670); 3,4-dihydroxy 2-butanone 4-phosphate synthase / GTP cyclohydrolase II: ribB (KFK14_01285), KFK14_05280, KFK14_10895.
Step 2: 2,5-Diamino-6-(5-phospho-D-ribosylamino)pyrimidin-4(3H)-one => 5-Amino-6-(5'-phosphoribosylamino)uracil. 2,5-Diamino-6-(5-phospho-D-ribosylamino)pyrimidin-4(3H)-one + H2O <=> 5-Amino-6-(5'-phosphoribosylamino)uracil + Ammonia (R03459, EC 3.5.4.26). Catalysed by diaminohydroxyphosphoribosylaminopyrimidine deaminase / 5-amino-6-(5-phosphoribosylamino)uracil reductase: ribD (KFK14_01275).
Step 3: 5-Amino-6-(5'-phosphoribosylamino)uracil => 5-Amino-6-(5'-phospho-D-ribitylamino)uracil. 5-Amino-6-(5'-phospho-D-ribitylamino)uracil + NADP+ <=> 5-Amino-6-(5'-phosphoribosylamino)uracil + NADPH + H+ (R03458, EC 1.1.1.193). Catalysed by diaminohydroxyphosphoribosylaminopyrimidine deaminase / 5-amino-6-(5-phosphoribosylamino)uracil reductase: ribD.
Step 4: 5-Amino-6-(5'-phospho-D-ribitylamino)uracil => 5-Amino-6-(1-D-ribitylamino)uracil. Reaction R07280.
Step 5: New starting compound: D-Ribulose 5-phosphate => L-3,4-Dihydroxybutan-2-one 4-phosphate. D-Ribulose 5-phosphate <=> L-3,4-Dihydroxybutan-2-one 4-phosphate + Formate (R07281, EC 4.1.99.12). Catalysed by 3,4-dihydroxy 2-butanone 4-phosphate synthase / GTP cyclohydrolase II: ribB, KFK14_05280, KFK14_10895.
Step 6: 5-Amino-6-(1-D-ribitylamino)uracil + L-3,4-Dihydroxybutan-2-one 4-phosphate => 6,7-Dimethyl-8-(D-ribityl)lumazine. 5-Amino-6-(1-D-ribitylamino)uracil + L-3,4-Dihydroxybutan-2-one 4-phosphate <=> 6,7-Dimethyl-8-(D-ribityl)lumazine + 2 H2O + Orthophosphate (R04457, EC 2.5.1.78). Catalysed by 6,7-dimethyl-8-ribityllumazine synthase: KFK14_01290.
Step 7: 6,7-Dimethyl-8-(D-ribityl)lumazine => Riboflavin. 2 6,7-Dimethyl-8-(D-ribityl)lumazine <=> Riboflavin + 5-Amino-6-(1-D-ribitylamino)uracil (R00066, EC 2.5.1.9). Catalysed by riboflavin synthase: KFK14_01280.
Step 8: Riboflavin => FMN. ATP + Riboflavin <=> ADP + FMN (R00549, EC 2.7.1.26). Catalysed by riboflavin kinase / FMN adenylyltransferase: KFK14_06630.
Step 9: FMN => FAD. ATP + FMN <=> Diphosphate + FAD (R00161, EC 2.7.7.2). Catalysed by riboflavin kinase / FMN adenylyltransferase: KFK14_06630.

Further reactions
  Reduced FMN => Dimethylbenzimidazole. Reduced FMN + Oxygen <=> Dimethylbenzimidazole + D-Erythrose 4-phosphate + H2O (R09083, EC 1.13.11.79). Catalysed by 5,6-dimethylbenzimidazole synthase: bluB (KFK14_09750).
  FMN => Reduced FMN. Reduced FMN + NADP+ <=> FMN + NADPH + H+ (R05706, EC 1.5.1.38). Catalysed by FMN reductase: KFK14_05670.
  Dimethylallyl diphosphate => Dimethylallyl phosphate. Dimethylallyl diphosphate + H2O <=> Dimethylallyl phosphate + Orthophosphate (R12896, EC 3.6.1.-). Catalysed by ADP-ribose diphosphatase: KFK14_10145.

The pathway described above: Riboflavin metabolism - Sphingobium phenoxybenzoativorans
KEGG pathway spph00740
Class: Metabolism > Metabolism of cofactors and vitamins
